Urea cycle in Ophiostoma piceae UAMH 11346

Class: Nitrogen metabolism. Proteins placed by automatic annotation (unreviewed entries).

Sub-pathway: L-ornithine and urea from L-arginine
Step 1 of 1: arginase (EC 3.5.3.1). Genes: F503_03790 (S3CWM4)
  L-arginine + H2O = urea + L-ornithine [RHEA:20569]
